# Pantothenate and CoA biosynthesis - Bradyrhizobium canariense
KEGG pathway bcan00770
Organism: Bradyrhizobium canariense (Prokaryotes > Bacteria > Alphaproteobacteria > Bradyrhizobium)
Genes are placed on KEGG's reference pathway by orthology. The organism may not use every step.
Class: Metabolism > Metabolism of cofactors and vitamins

Pantothenate biosynthesis, valine/L-aspartate => pantothenate (module M00119, complete in this genome)
1. L-Valine <=> 3-Methyl-2-oxobutanoic acid. L-Valine + 2-Oxoglutarate <=> 3-Methyl-2-oxobutanoic acid + L-Glutamate (R01214, EC 2.6.1.42). Catalysed by branched-chain amino acid aminotransferase: BcanWSM471_02755, BcanWSM471_32780.
2. 3-Methyl-2-oxobutanoic acid => 2-Dehydropantoate. 5,10-Methylenetetrahydrofolate + 3-Methyl-2-oxobutanoic acid + H2O <=> Tetrahydrofolate + 2-Dehydropantoate (R01226, EC 2.1.2.11). Catalysed by 3-methyl-2-oxobutanoate hydroxymethyltransferase: panB (BcanWSM471_07740), panB (BcanWSM471_08775).
3. 2-Dehydropantoate <=> (R)-Pantoate. (R)-Pantoate + NADP+ <=> 2-Dehydropantoate + NADPH + H+ (R02472, EC 1.1.1.169). Catalysed by 2-dehydropantoate 2-reductase: BcanWSM471_03225, BcanWSM471_03280, BcanWSM471_15045, panE (BcanWSM471_20790).
4. New starting compound: L-Aspartate => beta-Alanine. L-Aspartate <=> beta-Alanine + CO2 (R00489, EC 4.1.1.11). Catalysed by aspartate 1-decarboxylase: BcanWSM471_08750.
5. (R)-Pantoate + beta-Alanine => Pantothenate. ATP + (R)-Pantoate + beta-Alanine <=> AMP + Diphosphate + Pantothenate (R02473, EC 6.3.2.1). Catalysed by pantoate--beta-alanine ligase: panC (BcanWSM471_07745), panC (BcanWSM471_08780), panC (BcanWSM471_23055).

Coenzyme A biosynthesis, pantothenate => CoA (module M00120, complete in this genome)
1. Pantothenate => D-4'-Phosphopantothenate. ATP + Pantothenate <=> ADP + D-4'-Phosphopantothenate (R03018, EC 2.7.1.33). Catalysed by type I pantothenate kinase: coaA (BcanWSM471_01095).
2. D-4'-Phosphopantothenate => (R)-4'-Phosphopantothenoyl-L-cysteine. CTP + D-4'-Phosphopantothenate + L-Cysteine <=> CMP + Diphosphate + (R)-4'-Phosphopantothenoyl-L-cysteine (R04231, EC 6.3.2.5). Catalysed by phosphopantothenoylcysteine decarboxylase / phosphopantothenate---cysteine ligase: coaBC (BcanWSM471_00570).
3. (R)-4'-Phosphopantothenoyl-L-cysteine => Pantetheine 4'-phosphate. (R)-4'-Phosphopantothenoyl-L-cysteine <=> Pantetheine 4'-phosphate + CO2 (R03269, EC 4.1.1.36). Catalysed by phosphopantothenoylcysteine decarboxylase / phosphopantothenate---cysteine ligase: coaBC.
4. Pantetheine 4'-phosphate <=> Dephospho-CoA. ATP + Pantetheine 4'-phosphate <=> Diphosphate + Dephospho-CoA (R03035, EC 2.7.7.3). Catalysed by pantetheine-phosphate adenylyltransferase: coaD (BcanWSM471_21045).
5. Dephospho-CoA => CoA. ATP + Dephospho-CoA <=> ADP + CoA (R00130, EC 2.7.1.24). Catalysed by dephospho-CoA kinase: coaE (BcanWSM471_01180).

Further reactions
* 3-Aminopropanal => beta-Alanine. 3-Aminopropanal + NAD+ + H2O <=> beta-Alanine + NADH + H+ (R00904, EC 1.2.1.3). Catalysed by aldehyde dehydrogenase (NAD+): BcanWSM471_08440, BcanWSM471_13460, BcanWSM471_16340, BcanWSM471_33415.
* Pantetheine 4'-phosphate <=> Dephospho-CoA. Dephospho-CoA + H2O <=> Pantetheine 4'-phosphate + AMP (R03036, EC 3.6.1.9). Catalysed by nucleoside triphosphate diphosphatase: mazG (BcanWSM471_20220).
* CoA + Apo-[acyl-carrier protein] => Acyl-carrier protein + Adenosine 3',5'-bisphosphate. CoA + Apo-[acyl-carrier protein] <=> Adenosine 3',5'-bisphosphate + Acyl-carrier protein (R01625, EC 2.7.8.7, 2.7.8.-). Catalysed by holo-[acyl-carrier protein] synthase: acpS (BcanWSM471_22565); 4'-phosphopantetheinyl transferase: BcanWSM471_09360.
* Pyruvate => (S)-2-Acetolactate. (S)-2-Acetolactate + CO2 <=> 2 Pyruvate (R00226, EC 2.2.1.6). Catalysed by acetolactate synthase I/II/III large subunit: BcanWSM471_08515, BcanWSM471_14110, BcanWSM471_17420, BcanWSM471_28495, BcanWSM471_30060, BcanWSM471_31725; acetolactate synthase I/III small subunit: ilvN (BcanWSM471_28485).
* (S)-2-Acetolactate => (R)-2,3-Dihydroxy-3-methylbutanoate. (R)-2,3-Dihydroxy-3-methylbutanoate + NADP+ <=> (S)-2-Acetolactate + NADPH + H+ (R04439, EC 1.1.1.86). Catalysed by ketol-acid reductoisomerase: ilvC (BcanWSM471_28465).
* (R)-2,3-Dihydroxy-3-methylbutanoate => 3-Methyl-2-oxobutanoic acid. (R)-2,3-Dihydroxy-3-methylbutanoate <=> 3-Methyl-2-oxobutanoic acid + H2O (R04441, EC 4.2.1.9). Catalysed by dihydroxy-acid dehydratase: ilvD (BcanWSM471_20505), ilvD (BcanWSM471_21325), BcanWSM471_26960.
* 5,6-Dihydrouracil => 3-Ureidopropionate. 5,6-Dihydrouracil + H2O <=> 3-Ureidopropionate (R02269, EC 3.5.2.2). Catalysed by dihydropyrimidinase: hydA (BcanWSM471_15655), hydA (BcanWSM471_16030), hydA (BcanWSM471_33465).
* 3-Ureidopropionate => beta-Alanine. 3-Ureidopropionate + H2O <=> beta-Alanine + CO2 + Ammonia (R00905, EC 3.5.1.6). Catalysed by beta-ureidopropionase / N-carbamoyl-L-amino-acid hydrolase: BcanWSM471_13895, BcanWSM471_27720.
* Pantetheine => Pantetheine 4'-phosphate. ATP + Pantetheine <=> ADP + Pantetheine 4'-phosphate (R02971, EC 2.7.1.33). Catalysed by type I pantothenate kinase: coaA.
* N-((R)-Pantothenoyl)-L-cysteine => (R)-4'-Phosphopantothenoyl-L-cysteine. ATP + N-((R)-Pantothenoyl)-L-cysteine <=> ADP + (R)-4'-Phosphopantothenoyl-L-cysteine (R04391, EC 2.7.1.33). Catalysed by type I pantothenate kinase: coaA.

Modules complete in this genome
* Valine/isoleucine biosynthesis, pyruvate => valine / 2-oxobutanoate => isoleucine (M00019)
* Pantothenate biosynthesis, valine/L-aspartate => pantothenate (M00119)
* Coenzyme A biosynthesis, pantothenate => CoA (M00120)
